Organism: Gallus gallus

Inferred computationally, by protein orthology, from the curated human pathway; names of forms and residue numbers follow that pathway's proteins.

Steps, following the curated links (steps without a link are placed after those that make their inputs):

(1) p-T,Y MAPKs dimerize
Inputs: 2 phospho-MAPK3
Outputs: p-T185,Y187 MAPK1 dimer
Location: cytosol
Where:
  phospho-MAPK3: with O-phospho-L-threonine at 185, O4'-phospho-L-tyrosine at 187
  p-T185,Y187 MAPK1 dimer = complex of 2 phospho-MAPK3
PMID: 15546878, 1545823, 8394845, 19279408, 18775330, 22569528, 9604935, 19920141
Followed by: step 2
Leads on, in another pathway, to: Activated ERK1/2 threonine-phosphorylates FGFR3-associated FRS2; Activated ERK1/2 threonine-phosphorylates FGFR2-associated FRS2; PEA15 binds MAPK monomers and dimers; Phosphorylated MAPKs translocate into the nucleus; Activated ERK1/2 threonine-phosphorylates FGFR4-associated FRS2; MAPKs phosphorylate ETS1 and ETS2; Cytosolic DUSPs dephosphorylate MAPKs; Activated ERK1/2 threonine-phosphorylates FGFR1-associated FRS2

(2) p-T,Y MAPK dimers translocate to nucleus
Inputs: p-T185,Y187 MAPK1 dimer [cytosol]
Outputs: p-Y185,Y187 MAPK1 dimer [nucleoplasm]
Where:
  p-Y185,Y187 MAPK1 dimer = complex of 2 phospho-MAPK3
PMID: 25468936, 19279408, 22065583, 22569528, 28076410
Leads on, in another pathway, to: ERKs are inactivated by dual-specific phosphatases (DUSPs); ERK1/2/5 activate RSK1/2/3; ERK1/2 phosphorylates MSK1

(3) FRS2 binds to active TrkA receptor
Inputs: FRS2(2-508) [cytosol] + Activated TrkA receptor complex [endosome membrane]
Outputs: Active TrkA receptor:FRS2 complex [endosome membrane]
Where:
  Activated TrkA receptor complex = complex of beta-NGF homodimer, 2 phospho-NTRK1
  beta-NGF homodimer = complex of 2 NGF
  phospho-NTRK1: with O4'-phospho-L-tyrosine at 496, O4'-phospho-L-tyrosine at 676, O4'-phospho-L-tyrosine at 680, O4'-phospho-L-tyrosine at 681, O4'-phospho-L-tyrosine at 791
  Active TrkA receptor:FRS2 complex = complex of FRS2(2-508), Activated TrkA receptor complex
PMID: 10629055
Follows, from another pathway: Activated TrkA receptor internalizes to endosomes
Followed by: step 4

(4) FRS2 is phosphorylated by active TrkA receptor
Inputs: Active TrkA receptor:FRS2 complex [endosome membrane] + 6 ATP [cytosol]
Outputs: 6 ADP [cytosol] + Active TrkA receptor:p-FRS2 complex [endosome membrane]
Catalysed by: Active TrkA receptor:FRS2 complex [endosome membrane], protein serine/threonine kinase activity (EC 2.7.11.-)
Where:
  Active TrkA receptor:p-FRS2 complex = complex of phospho-FRS2(2-508) {O4'-phospho-L-tyrosine at 436, O4'-phospho-L-tyrosine at 196, O4'-phospho-L-tyrosine at 306, O4'-phospho-L-tyrosine at 349, O4'-phospho-L-tyrosine at 392, O4'-phospho-L-tyrosine at 471}, Activated TrkA receptor complex
PMID: 9182757

(5) BRAF autophosphorylates downstream of RAP1 and NGF
Inputs: 2 ATP [cytosol] + RAP1:GTP:B-Raf complex [endosome membrane]
Outputs: 2 ADP [cytosol] + RAP1:GTP:activated BRAF dimer [endosome membrane]
Catalysed by: RAP1:GTP:B-Raf complex [endosome membrane], protein serine/threonine kinase activity (active unit: BRAF dimer complex) (EC 2.7.11.-)
Where:
  RAP1:GTP:B-Raf complex = complex of RAP1A, BRAF dimer complex, GTP
  BRAF dimer complex = complex of 2 B-Raf complex
  B-Raf complex = complex of p-S446,S729-BRAF, 2 Zn2+, YWHAB
  p-S446,S729-BRAF: with O-phospho-L-serine at 446, O-phospho-L-serine at 729
  RAP1:GTP:activated BRAF dimer = complex of RAP1:GTP, 2 p-S445,T599,T602,S729 B-Raf complex
  RAP1:GTP = complex of RAP1A, GTP
  p-S445,T599,T602,S729 B-Raf complex = complex of p-S446,T599,S602,S729 BRAF, 2 Zn2+, YWHAB
  p-S446,T599,S602,S729 BRAF: with O-phospho-L-serine at 446, O-phospho-L-serine at 729, O-phospho-L-threonine at 599, O-phospho-L-serine at 602
PMID: 21779496, 11278445

(6) p-FRS2:CRKL binds C3G
Inputs: Active TrkA receptor:p-FRS2:CRKL complex [endosome membrane] + RAPGEF1 [cytosol]
Outputs: Active TrkA receptor:p-FRS2:CRKL:RAPGEF1 [endosome membrane]
Where:
  Active TrkA receptor:p-FRS2:CRKL complex = complex of Ghost homologue of CRKL, phospho-FRS2(2-508) {O4'-phospho-L-tyrosine at 436, O4'-phospho-L-tyrosine at 196, O4'-phospho-L-tyrosine at 306, O4'-phospho-L-tyrosine at 349, O4'-phospho-L-tyrosine at 392, O4'-phospho-L-tyrosine at 471}, Activated TrkA receptor complex
  Active TrkA receptor:p-FRS2:CRKL:RAPGEF1 = complex of Active TrkA receptor:p-FRS2:CRKL complex, RAPGEF1
PMID: 7806500, 9560161

Members (8): BRAF, FRS2, MAPK3, NGF, NTRK1, RAP1A, RAPGEF1, YWHAB

Name of the pathway: Frs2-mediated activation
Reactome R-GGA-170968; GO: MAPK cascade (GO:0000165)

Parent pathway: Prolonged ERK activation events

PMID: 9069267